One subsystem of EMBL GEMs Isobaculum melis DSM 13760, a genome-scale metabolic model of Isobaculum melis DSM 13760: 4 reactions and 3 genes.
The model file names no subsystems; reactions are grouped by the subsystem or pathway that their identifiers have in BiGG, VMH, KEGG or MetaCyc, so a group may be only a fragment of its pathway.

- H2O + NMN → Phosphate + N Ribosylnicotinamide C11H15N2O5 in the cytosol. Nicotinamide ribonucleotide phosphohydrolase (EC 3.1.3.5), encoded by WP_092650139.1.
- Phosphate + N Ribosylnicotinamide C11H15N2O5 ⇌ H+ + Nicotinamide + Alpha-D-Ribose 1-phosphate in the cytosol. Purine nucleoside phosphorylase (EC 2.4.2.1), encoded by WP_092650556.1 or WP_092651315.1.
- H+ + Nicotinate + Alpha-D-Ribose 1-phosphate → Phosphate + Nicotinate D-ribonucleoside in the cytosol. Nucleotide phosphatase (EC 2.4.2.1), no gene assigned.
- ATP + Nicotinate D-ribonucleoside → ADP + H+ + Nicotinate D-ribonucleotide in the cytosol. Nicotinate D-ribonucleotide synthase (ATP) (EC 2.7.1.173), encoded by WP_092650139.1.

Genes: WP_092650139.1, WP_092650556.1, WP_092651315.1

Subsystem: NAD Metabolism